Clusters of the STRING functional association network
Organism: Escherichia coli IAI1
Each line gives the genes, then the name.

proB, proA, proC, putA, putP -> Proline metabolic process
rpmF, rplT, rpmI, rplS, relA, rpmA, rplU, rplM, rplQ, rpmG, rpmB -> Ribosome
gadC, gadB, slp, yhiF, yhiD, hdeB, hdeA, hdeD, gadE, gadW, gadX, gadA -> Mixed, incl. Glutamate decarboxylase, and HNS-dependent expression A/B
gadC, gadB, hdeB, hdeA, hdeD, gadE, gadA -> Mixed, incl. Glutamate decarboxylase, and HNS-dependent expression A/B
rplS, relA, rpmA, rplU, rplM, rplQ -> Mixed, incl. RelA/SpoT, and Translation protein SH3-like domain superfamily
pepD, ybdK, ybgH, ybgI, ybgJ, ybgK, ybgL, nei, yliJ, pepN, chaC, gst, btuE, yfcF, pepB, gshA, gshB, gss, ggt, gor, pepA -> Glutathione metabolism
pepD, ybdK, yliJ, pepN, chaC, gst, btuE, yfcF, pepB, gshA, gshB, gss, ggt, gor, pepA -> Glutathione metabolism
pepD, ybdK, pepN, pepB, gshA, gshB, ggt, pepA -> Glutathione biosynthetic process, and Peptidase M17, leucyl aminopeptidase, C-terminal
yliJ, chaC, gst, btuE, yfcF, gor -> Mixed, incl. Glutathione transferase activity, and Arachidonic acid metabolism
ybgI, ybgJ, ybgK, ybgL, nei -> 5-oxoprolinase (ATP-hydrolyzing) activity, and MutM-like, N-terminal
caiE, caiD, caiC, caiB, caiA, caiT, fixA, fixB, fixC, fixX, yaaU, fadE, aes, maoC, paaA, paaB, paaC, paaD, paaJ, paaF, paaG, paaH, paaI, paaE, paaK, paaX, paaY, CAQ98343.1, CAQ98344.1, CAQ98345.1, CAQ98346.1, scoB, scoA, ydiO, ydiQ, ydiR, ydiS, ydiT, ydiD, fadD, yfcX, yfcY, fadL, ygcN, ygcO, ygcP, ygcQ, ygcR, yqeF, yqfE, yliK, argK, ygfG, ygfH, fadH, fadA, fadB -> Mixed, incl. Phenylacetate catabolic process, and Carnitine metabolic process
fadE, maoC, paaA, paaB, paaC, paaD, paaJ, paaF, paaG, paaH, paaI, paaE, paaK, paaX, paaY, CAQ98343.1, CAQ98344.1, CAQ98345.1, CAQ98346.1, scoB, scoA, fadD, yfcX, yfcY, fadL, yqeF, yqfE, yliK, argK, ygfG, ygfH, fadH, fadA, fadB -> Phenylacetate catabolic process, and Valine, leucine and isoleucine degradation
fadE, maoC, paaA, paaB, paaC, paaD, paaJ, paaF, paaG, paaH, paaI, paaE, paaK, paaX, paaY, CAQ98343.1, CAQ98344.1, CAQ98345.1, CAQ98346.1, scoB, scoA, fadD, yfcX, yfcY, fadL, yqeF, fadH, fadA, fadB -> Phenylacetate catabolic process, and Valine, leucine and isoleucine degradation
fadE, CAQ98343.1, CAQ98344.1, CAQ98345.1, CAQ98346.1, scoB, scoA, fadD, yfcX, yfcY, fadL, yqeF, fadH, fadA, fadB -> Valine, leucine and isoleucine degradation, and Lipid oxidation
fadE, CAQ98345.1, CAQ98346.1, scoB, scoA, yfcX, yfcY, yqeF, fadA, fadB -> Valine, leucine and isoleucine degradation
fadE, yfcX, yfcY, fadA, fadB -> Geraniol degradation
maoC, paaA, paaB, paaC, paaD, paaJ, paaF, paaG, paaH, paaI, paaE, paaK -> Phenylacetate catabolic process
paaA, paaB, paaC, paaD, paaJ, paaG -> Phenylacetate catabolic process
yqfE, yliK, argK, ygfG, ygfH -> Mixed, incl. B12 binding domain, and Propionate metabolic process, methylcitrate cycle
caiE, caiD, caiC, caiB, caiA, caiT, fixA, fixB, fixC, fixX, yaaU, ydiO, ydiQ, ydiR, ydiS, ydiT, ydiD, ygcQ, ygcR -> Carnitine metabolic process, and Electron transfer flavoprotein, alpha/beta-subunit, N-terminal
fixA, fixB, fixC, fixX, yaaU, ydiO, ydiQ, ydiR, ydiS, ydiT, ydiD, ygcQ, ygcR -> Mixed, incl. Electron transfer flavoprotein, alpha/beta-subunit, N-terminal, and Ferredoxin-like, FixX
ydiQ, ydiR, ydiS, ydiT, ydiD -> Electron transfer flavoprotein, alpha/beta-subunit, N-terminal, and HI0933-like protein
fixA, fixB, fixC, fixX, yaaU -> Electron transfer flavoprotein domain, and Ferredoxin-like, FixX
caiD, caiC, caiB, caiA, caiT -> Carnitine metabolic process
fabZ, ybaW, tesB, ybbN, ybbO, tesA, ybbA, ybbP, fabA, fabH, fabD, fabG, acpP, fabF, yciA, fabI, fabB, ucpA -> Fatty acid synthase activity, and Biosynthesis of unsaturated fatty acids
fabZ, fabA, fabH, fabD, fabG, acpP, fabF, fabI, fabB, ucpA -> Fatty acid synthase activity
fabZ, fabH, fabD, fabG, fabF -> Fatty acid synthase activity
ybbN, ybbO, tesA, ybbA, ybbP -> Mixed, incl. MacB, ATP-binding domain, and Steroid metabolic process
ykgM, yajL, copA, dsbG, ahpC, ahpF, fur, CAQ97530.1, zitB, mntR, ybiR, trxB, yccU, dsbB, tpx, ydaN, sodC, sodB, katE, CAQ98744.1, yebN, znuA, znuC, znuB, yodA, yodB, yohL, rncA, yohN, mrp, yehK, mntH, bcp, trxC, dsbC, ygiE, yhbO, mtgA, elbB, zntR, yhdN, zntA, arsR, arsB, arsC, trxA, dsbA, sodA, fieF, katG, oxyR, zur, soxS, soxR, yjdC, dipZ, cutA, fxsA -> Mixed, incl. Thioredoxin-like superfamily, and Metal ion transmembrane transporter activity
yajL, copA, dsbG, ahpC, ahpF, trxB, dsbB, tpx, sodC, sodB, katE, trxC, dsbC, yhbO, mtgA, elbB, trxA, dsbA, sodA, katG, oxyR, soxS, soxR, yjdC, dipZ, cutA, fxsA -> Mixed, incl. Reactive oxygen species metabolic process, and Thioredoxin, conserved site
yajL, copA, ahpC, ahpF, tpx, sodC, sodB, katE, yhbO, mtgA, elbB, sodA, katG, oxyR, soxS, soxR -> Mixed, incl. Reactive oxygen species metabolic process, and DJ-1/PfpI
copA, ahpC, ahpF, sodC, sodB, katE, sodA, katG, oxyR, soxS, soxR -> Mixed, incl. Reactive oxygen species metabolic process, and Heavy-metal-associated domain
ahpC, ahpF, katE, sodA, katG -> Catalase activity, and Manganese/iron superoxide dismutase
yajL, tpx, yhbO, mtgA, elbB -> DJ-1/PfpI, and Redoxin
dsbG, trxB, dsbB, trxC, dsbC, trxA, dsbA, yjdC, dipZ, cutA, fxsA -> Thioredoxin, conserved site, and Redox-active center
dsbG, dsbB, dsbC, dsbA, dipZ -> Disulphide bond isomerase, DsbC/G, and Thioredoxin, conserved site
ykgM, fur, CAQ97530.1, zitB, mntR, ybiR, yccU, ydaN, CAQ98744.1, yebN, znuA, znuC, znuB, yodA, yodB, yohL, rncA, yohN, mntH, ygiE, zntR, yhdN, zntA, arsR, arsB, arsC, fieF, zur -> Mixed, incl. Zinc ion transport, and Arsenical resistance
ykgM, zitB, mntR, ybiR, ydaN, CAQ98744.1, yebN, znuA, znuC, znuB, yodA, yodB, mntH, ygiE, zntA, fieF -> Mixed, incl. Zinc ion transport, and Calycin
ykgM, zitB, ydaN, znuA, znuC, znuB, yodA, yodB, ygiE, zntA, fieF -> Zinc ion transport, and Calycin
ykgM, znuA, znuC, znuB, yodA -> Zinc ion transport, and Calycin
